23S rRNA modification in Candidatus Carsonella ruddii DC

Genome GCF_000441575.1 (Gammaproteobacteria); 1 of 12 orthologous groups present.

- RluA, 23S rRNA- or tRNA-specific pseudouridine synthase RluA (COG0564; EC 5.4.99.28;EC 5.4.99.29): CRDC_RS00835 (WP_020915868.1, 201 aa)
Not found in this genome: RlmE (COG0293), RlmF (COG3129), RlmH (COG1576), RlmJ (COG2961), RlmK (COG1092), RlmL (COG0116), RlmM (COG2933), RlmN (COG0820), RlhA (COG0826), MrnC (COG1939), YhaM (COG3481)
